Clusters of the STRING functional association network
Organism: Erythranthe guttata

SUMOylation of SUMOylation proteins: A0A022PYE3, A0A022PYU6, A0A022PZ24, A0A022Q0G3, A0A022Q0I8, A0A022Q1C4, A0A022Q3Y8, A0A022QHC0, A0A022QKN7, A0A022QKY4, GATC-2, A0A022QPB3, A0A022QRB7, A0A022QYY9, A0A022R030, A0A022R584, A0A022RCF6, A0A022RFM7, A0A022RVY5, A0A022S0X3
Structural constituent of nuclear pore: A0A022PYE3, A0A022PYU6, A0A022PZ24, A0A022Q0I8, A0A022Q1C4, A0A022QHC0, A0A022QPB3, A0A022QRB7, A0A022R030, A0A022RCF6
SUMOylation of SUMOylation proteins: A0A022PYE3, A0A022PZ24, A0A022Q1C4, A0A022QPB3, A0A022RCF6
Nuclear pore outer ring: A0A022Q3Y8, A0A022QKN7, A0A022R584, A0A022RVY5, A0A022S0X3
Nucleocytoplasmic carrier activity, and Importin repeat 6: A0A022PSH1, A0A022PVV5, A0A022PYE4, A0A022Q2W0, A0A022Q3T4, A0A022Q477, A0A022Q706, A0A022QFF0, A0A022QHV2, A0A022QRU2, A0A022QS52, A0A022QT12, A0A022QW59, A0A022QYP1, A0A022QZG6, A0A022R0C7, A0A022RES0, A0A022REV1, A0A022RGY1, A0A022RHP4, A0A022RNZ3, A0A022RPI7, A0A022RPM4, A0A022RYG4, A0A022S1Y4, A0A022S354, A0A022S5T6
Nucleocytoplasmic carrier activity, and Ran GTPase: A0A022PVV5, A0A022PYE4, A0A022Q2W0, A0A022Q3T4, A0A022Q477, A0A022QFF0, A0A022QHV2, A0A022QRU2, A0A022QS52, A0A022QW59, A0A022QZG6, A0A022R0C7, A0A022RES0, A0A022REV1, A0A022RGY1, A0A022RHP4, A0A022RNZ3, A0A022RPI7, A0A022RYG4, A0A022S1Y4, A0A022S354, A0A022S5T6
Nuclear localization sequence binding, and Ran GTPase: A0A022PVV5, A0A022PYE4, A0A022Q2W0, A0A022Q3T4, A0A022Q477, A0A022QFF0, A0A022QHV2, A0A022QRU2, A0A022QS52, A0A022QW59, A0A022QZG6, A0A022R0C7, A0A022REV1, A0A022RHP4, A0A022RPI7, A0A022S354, A0A022S5T6
Mixed, incl. Interferon alpha/beta signaling, and Ran GTPase: A0A022PVV5, A0A022Q2W0, A0A022Q3T4, A0A022Q477, A0A022QFF0, A0A022QHV2, A0A022QRU2, A0A022QS52, A0A022QW59, A0A022QZG6, A0A022REV1
Nuclear localization sequence binding, and Ran GTPase: A0A022Q477, A0A022QFF0, A0A022QRU2, A0A022QW59, A0A022QZG6, A0A022REV1
Ran GTPase, and Interferon alpha/beta signaling: A0A022PVV5, A0A022Q2W0, A0A022Q3T4, A0A022QHV2, A0A022QS52
CRM1 C terminal, and HuR (ELAVL1) binds and stabilizes mRNA: A0A022PVB2, A0A022Q8R4, A0A022QK01, A0A022QZP8, A0A022S271
Mixed, incl. PPIC-type PPIASE domain, and Cyclophilin-type peptidyl-prolyl cis-trans isomerase: A0A022PQB9, A0A022PQZ4, A0A022PYD4, A0A022PZD7, A0A022Q058, A0A022QBE0, A0A022QMQ1, A0A022RA69, A0A022RC52, A0A022RJQ3, A0A022RKA9, A0A022S374
PPIC-type PPIASE domain, and Single-strand binding protein family: A0A022PQZ4, A0A022PYD4, A0A022Q058, A0A022QMQ1, A0A022RA69, A0A022RC52
CDP-glycerol diphosphatase activity, and GTPase GIMA/IAN/Toc: A0A022PSG0, A0A022Q2K2, A0A022Q6Q8, A0A022Q7T1, A0A022Q8T1, A0A022QCF8, A0A022QJP2, A0A022QLY4, A0A022QP34, A0A022R3I3, A0A022R4H7, A0A022R9Y9, A0A022RCH4, A0A022RIY1
CDP-glycerol diphosphatase activity, and Domain of unknown function (DUF3490): A0A022PSG0, A0A022Q2K2, A0A022QJP2, A0A022QLY4, A0A022QP34, A0A022RIY1
Mixed, incl. Death-like domain superfamily, and AIG1 family: A0A022Q6Q8, A0A022Q7T1, A0A022QCF8, A0A022R3I3, A0A022R9Y9, A0A022RCH4
Polymerase switching, and DNA-directed DNA polymerase activity: A0A022PS47, A0A022PU56, A0A022PV14, A0A022PXG0, A0A022PXG3, A0A022PXV5, A0A022PYQ6, A0A022PZA5, A0A022Q0G7, A0A022Q127, A0A022Q1F5, A0A022Q1K7, A0A022Q2E2, FEN1, A0A022Q2T8, A0A022Q3P4, A0A022Q3X7, A0A022Q4U6, A0A022Q5Q8, A0A022Q841, A0A022QC61, A0A022QCS1, A0A022QCU0, A0A022QDF6, A0A022QFH7, A0A022QGU3, A0A022QHE2, A0A022QKH0, A0A022QNQ5, A0A022QR34, A0A022QUC8, A0A022QV96, A0A022QW00, A0A022QW09, A0A022QWN8, A0A022QWY9, A0A022QZ14, A0A022QZ85, A0A022QZC0, A0A022R0K9, A0A022R0Q4, A0A022R3Z2, A0A022R5B6, A0A022R5V5, A0A022R6R3, A0A022R7T5, A0A022R8I7, A0A022R8M4, A0A022RIQ2, A0A022RJD1, A0A022RLX1, A0A022RQ81, A0A022RRT6, A0A022RTH1, A0A022RUT3, A0A022RV72, A0A022RWS1, A0A022RXE5
Polymerase switching, and DNA replication proofreading: A0A022PS47, A0A022PU56, A0A022PV14, A0A022PXG0, A0A022PXG3, A0A022PXV5, A0A022PYQ6, A0A022PZA5, A0A022Q0G7, A0A022Q127, A0A022Q1K7, A0A022Q2E2, A0A022Q2T8, A0A022Q3P4, A0A022Q3X7, A0A022Q4U6, A0A022Q841, A0A022QC61, A0A022QCU0, A0A022QDF6, A0A022QFH7, A0A022QHE2, A0A022QKH0, A0A022QNQ5, A0A022QR34, A0A022QUC8, A0A022QV96, A0A022QW00, A0A022QW09, A0A022QWN8, A0A022QWY9, A0A022QZ85, A0A022QZC0, A0A022R0Q4, A0A022R3Z2, A0A022R5B6, A0A022R5V5, A0A022R6R3, A0A022R7T5, A0A022R8I7, A0A022R8M4, A0A022RIQ2, A0A022RJD1, A0A022RLX1, A0A022RTH1, A0A022RV72, A0A022RWS1
DNA polymerase complex: A0A022PU56, A0A022PXG3, A0A022PXV5, A0A022PYQ6, A0A022Q0G7, A0A022Q1K7, A0A022Q2T8, A0A022Q3P4, A0A022Q3X7, A0A022Q841, A0A022QDF6, A0A022QFH7, A0A022QHE2, A0A022QKH0, A0A022QWN8, A0A022QWY9, A0A022QZC0, A0A022R7T5, A0A022R8I7, A0A022R8M4, A0A022RLX1, A0A022RTH1, A0A022RV72, A0A022RWS1
DNA polymerase complex: A0A022PU56, A0A022PXV5, A0A022PYQ6, A0A022Q0G7, A0A022Q1K7, A0A022Q3P4, A0A022Q3X7, A0A022Q841, A0A022QDF6, A0A022QFH7, A0A022QHE2, A0A022QKH0, A0A022R7T5, A0A022R8I7, A0A022R8M4, A0A022RLX1, A0A022RTH1, A0A022RV72, A0A022RWS1
DNA replication initiation, and Delta DNA polymerase complex: A0A022PXV5, A0A022Q0G7, A0A022Q3P4, A0A022Q3X7, A0A022Q841, A0A022QDF6, A0A022QFH7, A0A022QHE2, A0A022QKH0, A0A022R7T5, A0A022R8M4, A0A022RLX1, A0A022RV72, A0A022RWS1
DNA replication initiation: A0A022Q3P4, A0A022Q3X7, A0A022QDF6, A0A022QFH7, A0A022QKH0, A0A022R7T5, A0A022R8M4, A0A022RV72
DNA replication factor C complex, and Ctf18 RFC-like complex: A0A022PS47, A0A022PV14, A0A022PXG0, A0A022PZA5, A0A022Q127, A0A022Q2E2, A0A022Q4U6, A0A022QC61, A0A022QCU0, A0A022QNQ5, A0A022QR34, A0A022QUC8, A0A022QV96, A0A022QW00, A0A022QW09, A0A022QZ85, A0A022R0Q4, A0A022RIQ2, A0A022RJD1
DNA polymerase III, clamp loader complex, gamma/delta/delta subunit, C-terminal, and Checkpoint protein Rad17/Rad24: A0A022PS47, A0A022PV14, A0A022PXG0, A0A022PZA5, A0A022Q4U6, A0A022QC61, A0A022QNQ5, A0A022QR34, A0A022QW09, A0A022RJD1
Replication factor C, C-terminal, and Checkpoint protein Rad17/Rad24: A0A022PV14, A0A022PZA5, A0A022QNQ5, A0A022QW09, A0A022RJD1
Ctf18 RFC-like complex, and DNA polymerase III complex: A0A022QCU0, A0A022QV96, A0A022QW00, A0A022QZ85, A0A022RIQ2
Error-prone translesion synthesis, and Mad2-like: A0A022Q1F5, A0A022Q5Q8, A0A022QCS1, A0A022QGU3, A0A022QZ14, A0A022R0K9, A0A022RQ81, A0A022RRT6, A0A022RUT3, A0A022RXE5
UmuC domain, and Zeta DNA polymerase complex: A0A022Q1F5, A0A022QGU3, A0A022R0K9, A0A022RUT3, A0A022RXE5
rRNA binding, and Organellar ribosome: A0A022PNA9, A0A022PRX2, A0A022PSX7, A0A022PUC4, A0A022PVM4, A0A022PYR6, A0A022PZ23, A0A022PZJ8, A0A022Q1N6, A0A022Q3V4, A0A022Q416, A0A022Q6J0, A0A022Q6P3, A0A022QB96, A0A022QF40, A0A022QGC1, A0A022QGW1, A0A022QHT7, A0A022QHU8, A0A022QIG3, A0A022QL61, A0A022QLN9, A0A022QMA1, A0A022QMR7, A0A022QPD1, A0A022QUP1, A0A022QVM7, A0A022QW22, A0A022QW63, A0A022QZJ3, A0A022R032, A0A022R0J1, A0A022R0X7, A0A022R1V9, A0A022R3I8, A0A022R566, A0A022R9M3, A0A022R9M4, A0A022RAX3, A0A022RCB6, A0A022RDH7, A0A022RE58, A0A022RER8, A0A022RFW3, A0A022RG41, A0A022RGR2, A0A022RKI3, A0A022RMD2, A0A022RMF5, A0A022RNV4, A0A022RP87, A0A022RPP2, A0A022RR39, A0A022RRN6, A0A022RUK3, A0A022RX03, A0A022RXF8, A0A022RZD3, A0A022S1F8
DNA replication initiation, and CDC6 association with the ORC:origin complex: A0A022PNI7, A0A022PQ73, A0A022PZF6, MCM7, A0A022Q2S9, A0A022Q524, A0A022Q8Z8, A0A022QEM8, A0A022QLA0, A0A022QLU3, A0A022QLV8, A0A022QR33, A0A022QR37, A0A022QTW7, A0A022QUA3, A0A022QVJ8, A0A022QVN4, A0A022QW43, A0A022R3E0, A0A022R5S9, A0A022R619, A0A022R6B8, MCM7-2, A0A022R7R5, A0A022RCK3, MCM7-3, A0A022REH4, A0A022RG75, A0A022RJY2, A0A022RLS6, A0A022RNR8, A0A022RNT5, MCM7-4, A0A022RQ41, A0A022RRB6, A0A022RRH0, A0A022RTD6, A0A022RTI8, A0A022RUI3, A0A022RWH7, A0A022RXJ3, A0A022S1Q4, MCM7-5
Activation of the pre-replicative complex: A0A022PNI7, A0A022PQ73, A0A022PZF6, MCM7, A0A022Q2S9, A0A022QEM8, A0A022QLA0, A0A022QR37, A0A022QTW7, A0A022QUA3, A0A022QVJ8, A0A022QVN4, A0A022QW43, A0A022R3E0, A0A022R619, A0A022R6B8, MCM7-2, A0A022R7R5, A0A022RCK3, MCM7-3, A0A022REH4, A0A022RG75, A0A022RNR8, A0A022RNT5, MCM7-4, A0A022RQ41, A0A022RRB6, A0A022RRH0, A0A022RTD6, A0A022RTI8, A0A022RUI3, A0A022RWH7, A0A022RXJ3, A0A022S1Q4, MCM7-5
Activation of the pre-replicative complex: A0A022PNI7, A0A022PQ73, A0A022PZF6, MCM7, A0A022Q2S9, A0A022QEM8, A0A022QLA0, A0A022QR37, A0A022QTW7, A0A022QUA3, A0A022QVJ8, A0A022QVN4, A0A022QW43, A0A022R3E0, A0A022R619, MCM7-2, A0A022R7R5, A0A022RCK3, MCM7-3, A0A022RNR8, A0A022RNT5, MCM7-4, A0A022RQ41, A0A022RRB6, A0A022RRH0, A0A022RTD6, A0A022RTI8, A0A022RUI3, A0A022RWH7, A0A022S1Q4
DNA replication initiation, and Origin recognition complex: A0A022PNI7, A0A022Q2S9, A0A022QEM8, A0A022QLA0, A0A022QR37, A0A022QTW7, A0A022QUA3, A0A022QW43, A0A022R3E0, A0A022R619, A0A022R7R5, A0A022RCK3, MCM7-3, MCM7-4, A0A022RRB6, A0A022RRH0, A0A022RTD6, A0A022RTI8, A0A022RUI3, A0A022RWH7, A0A022S1Q4
CDC6 association with the ORC:origin complex, and Mini-chromosome maintenance, conserved site: A0A022Q2S9, A0A022QEM8, A0A022QLA0, A0A022QR37, A0A022QTW7, A0A022QW43, A0A022R3E0, A0A022R7R5, MCM7-3, A0A022RRB6, A0A022RRH0, A0A022RTD6, A0A022RTI8, A0A022S1Q4
Mini-chromosome maintenance, conserved site: A0A022QEM8, A0A022QW43, A0A022RRH0, A0A022RTD6, A0A022RTI8
rRNA binding, and Organellar large ribosomal subunit: A0A022PRX2, A0A022PSX7, A0A022PUC4, A0A022PVM4, A0A022PYR6, A0A022PZ23, A0A022PZJ8, A0A022Q1N6, A0A022Q3V4, A0A022Q416, A0A022Q6J0, A0A022Q6P3, A0A022QB96, A0A022QF40, A0A022QGC1, A0A022QHU8, A0A022QIG3, A0A022QL61, A0A022QLN9, A0A022QMA1, A0A022QMR7, A0A022QUP1, A0A022QVM7, A0A022QW22, A0A022QW63, A0A022QZJ3, A0A022R032, A0A022R0X7, A0A022R1V9, A0A022R3I8, A0A022R566, A0A022R9M3, A0A022R9M4, A0A022RAX3, A0A022RCB6, A0A022RDH7, A0A022RE58, A0A022RER8, A0A022RFW3, A0A022RG41, A0A022RGR2, A0A022RKI3, A0A022RMD2, A0A022RMF5, A0A022RNV4, A0A022RP87, A0A022RPP2, A0A022RR39, A0A022RRN6, A0A022RUK3, A0A022RX03, A0A022RXF8, A0A022RZD3, A0A022S1F8
Origin recognition complex: A0A022QLA0, A0A022QR37, A0A022QTW7, A0A022R3E0, A0A022R7R5
MCM complex, and Protein ROH1-like: A0A022R619, A0A022RCK3, MCM7-4, A0A022RUI3, A0A022RWH7
MCM, AAA-lid domain, and AAA lid domain: A0A022PQ73, A0A022PZF6, A0A022QVJ8, A0A022QVN4, A0A022RNR8, A0A022RQ41
rRNA binding, and Organellar large ribosomal subunit: A0A022PRX2, A0A022PUC4, A0A022PVM4, A0A022PYR6, A0A022PZ23, A0A022PZJ8, A0A022Q1N6, A0A022Q3V4, A0A022Q416, A0A022Q6J0, A0A022Q6P3, A0A022QB96, A0A022QF40, A0A022QGC1, A0A022QHU8, A0A022QIG3, A0A022QL61, A0A022QLN9, A0A022QMA1, A0A022QVM7, A0A022QW22, A0A022QW63, A0A022QZJ3, A0A022R032, A0A022R0X7, A0A022R1V9, A0A022R3I8, A0A022R9M3, A0A022R9M4, A0A022RAX3, A0A022RCB6, A0A022RDH7, A0A022RE58, A0A022RER8, A0A022RFW3, A0A022RG41, A0A022RGR2, A0A022RKI3, A0A022RMD2, A0A022RMF5, A0A022RNV4, A0A022RP87, A0A022RPP2, A0A022RRN6, A0A022RUK3, A0A022RX03, A0A022RXF8, A0A022RZD3, A0A022S1F8
